Gluconeogenesis in Corynebacterium kutscheri

Class: Carbohydrate biosynthesis. Proteins placed by automatic annotation (unreviewed entries).

Member: phosphoenolpyruvate carboxykinase (GTP) (EC 4.1.1.32). Genes: pckG (UL82_09880, A0A0F6R387)
  oxaloacetate + GTP = phosphoenolpyruvate + GDP + CO2 [RHEA:10388]
Member: fructose-bisphosphatase (EC 3.1.3.11). Genes: glpX (UL82_07995, A0A0F6R1A1)
  beta-D-fructose 1,6-bisphosphate + H2O = beta-D-fructose 6-phosphate + phosphate [RHEA:11064]
Member: glucose-6-phosphate isomerase (EC 5.3.1.9). Genes: pgi (UL82_08515, A0A0F6R1I0)
  alpha-D-glucose 6-phosphate = beta-D-fructose 6-phosphate [RHEA:11816]
Member: triose-phosphate isomerase (EC 5.3.1.1). Genes: tpiA (UL82_05535, A0A0F6QZP4)
  D-glyceraldehyde 3-phosphate = dihydroxyacetone phosphate [RHEA:18585]
